L-phenylalanine biosynthesis in Vigna radiata var. radiata

Class: Amino-acid biosynthesis. Proteins placed by automatic annotation (unreviewed entries).

Sub-pathway: L-phenylalanine from L-arogenate
Step 1 of 1: arogenate dehydratase (EC 4.2.1.91). Genes: LOC106758099 (A0A1S3TRT4), LOC106762515 (A0A1S3U7L2), LOC106774904 (A0A1S3VH27), LOC106777490 (A0A1S3VQ77)
  L-arogenate + H(+) = L-phenylalanine + CO2 + H2O [RHEA:12536]

Sub-pathway: phenylpyruvate from prephenate
Step 1 of 1: prephenate dehydratase (EC 4.2.1.51); arogenate dehydratase (EC 4.2.1.91). Genes: LOC106767012 (A0A1S3UMM1), LOC106775776 (A0A1S3VK32)
  prephenate + H(+) = 3-phenylpyruvate + CO2 + H2O [RHEA:21648]
  L-arogenate + H(+) = L-phenylalanine + CO2 + H2O [RHEA:12536]

Not placed at a step:
Other members. Genes: LOC106774905 (A0A1S3VGL4)
